# O-Antigen nucleotide sugar biosynthesis - Lemur catta (Ring-tailed lemur)
KEGG pathway lcat00541
Organism: Lemur catta (Ring-tailed lemur) (Eukaryotes > Animals > Mammals > Primates)
Genes are placed on KEGG's reference pathway by orthology. The organism may not use every step.
Class: Metabolism > Glycan biosynthesis and metabolism

## CMP-Neu5Ac/Neu5Gc biosynthesis, animals, UDP-GlcNAc => CMP-Neu5Ac => CMP-Neu5Gc (module M00955, complete in this genome)
1. UDP-N-acetyl-alpha-D-glucosamine => N-Acetyl-D-mannosamine. UDP-N-acetyl-alpha-D-glucosamine + H2O <=> N-Acetyl-D-mannosamine + UDP (R00414, EC 3.2.1.183). Catalysed by bifunctional UDP-N-acetylglucosamine 2-epimerase / N-acetylmannosamine kinase: GNE (123646130).
2. N-Acetyl-D-mannosamine => N-Acetyl-D-mannosamine 6-phosphate. ATP + N-Acetyl-D-mannosamine <=> ADP + N-Acetyl-D-mannosamine 6-phosphate (R02705, EC 2.7.1.60). Catalysed by bifunctional UDP-N-acetylglucosamine 2-epimerase / N-acetylmannosamine kinase: GNE.
3. N-Acetyl-D-mannosamine 6-phosphate <=> N-Acetylneuraminate 9-phosphate. N-Acetylneuraminate 9-phosphate + Orthophosphate <=> N-Acetyl-D-mannosamine 6-phosphate + Phosphoenolpyruvate + H2O (R04435, EC 2.5.1.56, 2.5.1.57). Catalysed by sialic acid synthase: NANS (123645941).
4. N-Acetylneuraminate 9-phosphate => N-Acetylneuraminate. N-Acetylneuraminate 9-phosphate + H2O <=> N-Acetylneuraminate + Orthophosphate (R01805, EC 3.1.3.29). Catalysed by N-acylneuraminate-9-phosphatase: NANP (123622460).
5. N-Acetylneuraminate <=> CMP-N-acetylneuraminate. CTP + N-Acetylneuraminate <=> Diphosphate + CMP-N-acetylneuraminate (R01117, EC 2.7.7.43). Catalysed by N-acylneuraminate/3-deoxy-D-glycero-D-galacto-nononate cytidylyltransferase: CMAS (123639935).
6. CMP-N-acetylneuraminate => CMP-N-glycoloylneuraminate. CMP-N-acetylneuraminate + 2 Ferrocytochrome b5 + Oxygen + 2 H+ <=> CMP-N-glycoloylneuraminate + 2 Ferricytochrome b5 + H2O (R01115, EC 1.14.18.2). Catalysed by CMP-N-acetylneuraminate monooxygenase: 123638344.

## GDP-L-Fuc biosynthesis, GDP-Man => GDP-L-Fuc (module M01016, complete in this genome)
1. GDP-mannose => GDP-4-dehydro-6-deoxy-D-mannose. GDP-mannose <=> GDP-4-dehydro-6-deoxy-D-mannose + H2O (R00888, EC 4.2.1.47). Catalysed by GDPmannose 4,6-dehydratase: GMDS (123638168).
2. GDP-4-dehydro-6-deoxy-D-mannose => GDP-L-fucose. GDP-L-fucose + NADP+ <=> GDP-4-dehydro-6-deoxy-D-mannose + NADPH + H+ (R05692, EC 1.1.1.271). Catalysed by GDP-L-fucose synthase: GFUS (123644901).

## Further reactions
* UDP-glucose => UDP-glucuronate. UDP-glucose + H2O + 2 NAD+ <=> UDP-glucuronate + 2 NADH + 2 H+ (R00286, EC 1.1.1.22). Catalysed by UDPglucose 6-dehydrogenase: UGDH (123637375).
* dTDP-glucose => dTDP-4-oxo-6-deoxy-D-glucose. dTDP-glucose <=> dTDP-4-oxo-6-deoxy-D-glucose + H2O (R06513, EC 4.2.1.46). Catalysed by dTDP-glucose 4,6-dehydratase: TGDS (123649132).
* D-Mannose 6-phosphate => 3-Deoxy-D-glycero-D-galacto-non-2-ulopyranosonate 9-phosphate. Phosphoenolpyruvate + D-Mannose 6-phosphate + H2O <=> 3-Deoxy-D-glycero-D-galacto-non-2-ulopyranosonate 9-phosphate + Orthophosphate (R11439, EC 2.5.1.132). Catalysed by sialic acid synthase: NANS.
* 3-Deoxy-D-glycero-D-galacto-non-2-ulopyranosonate => CMP-3-deoxy-D-glycero-D-galacto-non-2-ulopyranosonate. CTP + 3-Deoxy-D-glycero-D-galacto-non-2-ulopyranosonate <=> Diphosphate + CMP-3-deoxy-D-glycero-D-galacto-non-2-ulopyranosonate (R11441, EC 2.7.7.92). Catalysed by N-acylneuraminate/3-deoxy-D-glycero-D-galacto-nononate cytidylyltransferase: CMAS.
* D-Mannose 1-phosphate <=> GDP-mannose. GTP + D-Mannose 1-phosphate <=> Diphosphate + GDP-mannose (R00885, EC 2.7.7.13). Catalysed by mannose-1-phosphate guanylyltransferase: GMPPB (123623269), GMPPA (123643728).
* Ferrocytochrome b5 + N-Acetylneuraminate => Ferricytochrome b5 + N-Glycoloyl-neuraminate. N-Acetylneuraminate + 2 Ferrocytochrome b5 + Oxygen + 2 H+ <=> N-Glycoloyl-neuraminate + 2 Ferricytochrome b5 + H2O (R01803, EC 1.14.18.2). Catalysed by CMP-N-acetylneuraminate monooxygenase: 123638344.
* N-Glycoloyl-neuraminate <=> CMP-N-glycoloylneuraminate. CTP + N-Glycoloyl-neuraminate <=> Diphosphate + CMP-N-glycoloylneuraminate (R04215, EC 2.7.7.43). Catalysed by N-acylneuraminate/3-deoxy-D-glycero-D-galacto-nononate cytidylyltransferase: CMAS.
* Ferricytochrome b5 => Ferrocytochrome b5. NADH + 2 Ferricytochrome b5 <=> NAD+ + 2 Ferrocytochrome b5 + H+ (R00100, EC 1.6.2.2). Catalysed by cytochrome-b5 reductase: 123626968, 123633038, CYB5R5 (123635618), 123640272, 123642385.
* N-Acetylneuraminate => N-Acetyl-D-mannosamine. N-Acetylneuraminate <=> N-Acetyl-D-mannosamine + Pyruvate (R01811, EC 4.1.3.3). Catalysed by N-acetylneuraminate lyase: NPL (123627024).
* D-Glucose 1-phosphate <=> UDP-glucose. UTP + D-Glucose 1-phosphate <=> Diphosphate + UDP-glucose (R00289, EC 2.7.7.9). Catalysed by UTP--glucose-1-phosphate uridylyltransferase: UGP2 (123636966).
* N-Acetyl-alpha-D-glucosamine 1-phosphate => UDP-N-acetyl-alpha-D-glucosamine. UTP + N-Acetyl-alpha-D-glucosamine 1-phosphate <=> Diphosphate + UDP-N-acetyl-alpha-D-glucosamine (R00416, EC 2.7.7.23). Catalysed by UDP-N-acetylglucosamine/UDP-N-acetylgalactosamine diphosphorylase: UAP1 (123635241), UAP1L1 (123645585).

## Compounds on the reference map, across all species
UDP-glucose; UDP-N-acetyl-alpha-D-glucosamine; GDP-mannose; D-Glucose 1-phosphate; CMP-N-acetylneuraminate; UDP-glucuronate; D-Ribulose 5-phosphate; UDP-N-acetyl-D-galactosamine; N-Acetylneuraminate; D-Mannose 6-phosphate; GDP-L-fucose; CDP-glucose; D-Mannose 1-phosphate; N-Acetyl-D-mannosamine; dTDP-4-dehydro-beta-L-rhamnose; dTDP-glucose; Ferricytochrome b5; Ferrocytochrome b5; D-Arabinose 5-phosphate; UDP-N-acetyl-D-mannosamine; 3-Deoxy-D-manno-octulosonate; CDP-4-dehydro-6-deoxy-D-glucose; GDP-4-dehydro-6-deoxy-D-mannose; CDP-abequose; UDP-L-rhamnose; UDP-L-iduronate; GDP-6-deoxy-D-talose; GDP-6-deoxy-D-mannose; dTDP-6-deoxy-beta-L-talose; dTDP-L-rhamnose; N-Glycoloyl-neuraminate; CDP-3,6-dideoxy-D-glucose; CDP-3,6-dideoxy-D-mannose; CMP-N-glycoloylneuraminate; UDP-4-dehydro-6-deoxy-D-glucose; CMP-3-deoxy-D-manno-octulosonate; N-Acetyl-D-mannosamine 6-phosphate; dTDP-4-amino-4,6-dideoxy-D-glucose; CDP-4-dehydro-3,6-dideoxy-D-glucose; dTDP-4-amino-4,6-dideoxy-D-galactose; 3-Deoxy-D-manno-octulosonate 8-phosphate; N-Acetyl-alpha-D-glucosamine 1-phosphate; UDP-N-acetyl-2-amino-2-deoxy-D-glucuronate; UDP-2-acetamido-4-dehydro-2,6-dideoxyglucose; UDP-2-acetamido-4-amino-2,4,6-trideoxy-alpha-D-glucose; Sedoheptulose 7-phosphate; dTDP-4-acetamido-4,6-dideoxy-D-glucose; UDP-N-acetyl-D-mannosaminouronate; N-Acetylneuraminate 9-phosphate; ADP-D-glycero-beta-D-manno-heptose; ADP-L-glycero-beta-D-manno-heptose; dTDP-D-fucose; D-glycero-beta-D-manno-Heptose 7-phosphate; D-glycero-beta-D-manno-Heptose 1-phosphate; D-glycero-beta-D-manno-Heptose 1,7-bisphosphate; dTDP-4-oxo-6-deoxy-D-glucose; dTDP-3-oxo-6-deoxy-D-glucose; dTDP-3-amino-3,6-dideoxy-D-glucose; UDP-N-acetyl-D-galactosaminuronic acid; UDP-L-Ara4N; UDP-L-Ara4FN; UDP-L-Ara4O; Undecaprenyl phosphate alpha-L-Ara4FN; Undecaprenyl phosphate alpha-L-Ara4N; CDP-4-dehydro-3,6-dideoxy-D-glucose epimer; CDP-ascarylose; UDP-4-keto-rhamnose; UDP-2,3-diacetamido-2,3-dideoxy-alpha-D-glucuronate; UDP-2,3-diacetamido-2,3-dideoxy-alpha-D-mannuronate; UDP-2-acetamido-2,6-dideoxy-beta-L-arabino-hexos-4-ulose; D-glycero-alpha-D-manno-Heptose 7-phosphate; D-glycero-alpha-D-manno-Heptose 1,7-bisphosphate; D-glycero-alpha-D-manno-Heptose 1-phosphate; GDP-D-glycero-alpha-D-manno-heptose; dTDP-3-amino-3,6-dideoxy-alpha-D-galactopyranose; dTDP-3-dehydro-6-deoxy-alpha-D-galactopyranose; UDP-4-amino-4,6-dideoxy-N-acetyl-beta-L-altrosamine; UDP-2,4-bis(acetamido)-2,4,6-trideoxy-beta-L-altropyranose; 2,4-Bis(acetamido)-2,4,6-trideoxy-beta-L-altropyranose; Pseudaminic acid; CMP-pseudaminic acid; dTDP-3-acetamido-3,6-dideoxy-alpha-D-galactopyranose; UDP-N,N'-diacetylbacillosamine; UDP-2-acetamido-3-amino-2,3-dideoxy-alpha-D-glucuronate; UDP-2-acetamido-2-deoxy-alpha-D-ribo-hex-3-uluronate; dTDP-4-acetamido-4,6-dideoxy-alpha-D-galactose; N,N'-Diacetyllegionaminate; CMP-N,N'-diacetyllegionaminate; 2,4-Diacetamido-2,4,6-trideoxy-D-mannopyranose; GDP-4-dehydro-3,6-dideoxy-alpha-D-mannose; GDP-beta-L-colitose; GDP-4-amino-4,6-dideoxy-alpha-D-mannose; GDP-4-acetamido-4,6-dideoxy-alpha-D-mannose; dTDP-alpha-D-fucofuranose; UDP-2-acetamido-2,6-dideoxy-beta-L-talose; UDP-2-acetamido-2,6-dideoxy-beta-L-lyxo-4-hexulose; UDP-N-acetyl-beta-L-fucosamine; 3-Deoxy-D-glycero-D-galacto-non-2-ulopyranosonate; 3-Deoxy-D-glycero-D-galacto-non-2-ulopyranosonate 9-phosphate; CMP-3-deoxy-D-glycero-D-galacto-non-2-ulopyranosonate; UDP-2-acetamido-2-deoxy-alpha-D-galacturonamide; UDP-2,3-dideoxy-2-acetamido-3-acetamidino-alpha-D-mannuronic acid; UDP-2-acetamido-4-(D-alanylamino)-2,4,6-trideoxy-alpha-D-glucopyranose; UDP-2-acetamido-4-(D-alanylamino)-2,4,6-trideoxy-alpha-D-mannopyranose; 2-Acetamido-4-(D-alanylamino)-2,4,6-trideoxy-D-mannopyranose; 5-N-Acetyl-7-N-(D-alanyl)-legionaminic acid; CMP-5-N-acetyl-7-N-(D-alanyl)-legionaminic acid; UDP-2,4-diacetamido-2,4,6-trideoxy-beta-L-idose; UDP-2,4-diacetamido-2,4,6-trideoxy-beta-L-gulose; 2,4-Diacetamido-2,4,6-trideoxy-beta-L-gulose; 5,7-Diacetamido-3,5,7,9-tetradeoxy-L-glycero-D-galacto-non-2-ulosonic acid; CMP-5,7-diacetamido-3,5,7,9-tetradeoxy-L-glycero-D-galacto-non-2-ulosonic acid; dTDP-3-acetamido-3,6-dideoxy-alpha-D-glucose; UDP-2-acetamido-2,6-dideoxy-alpha-D-galactose; UDP-2-acetamido-2,6-dideoxy-alpha-D-glucose; UDP-2,6-dideoxy-2-acetamidino-beta-L-galactose; UDP-4-amino-4,6-dideoxy-N-acetyl-beta-L-idosamine; GDP-N-formyl-alpha-D-perosamine; UDP-2-acetamido-4-amino-2,4,6-trideoxy-D-galactose; UDP-2-acetamido-2-deoxy-L-altruronic acid; UDP-N-acetyl-alpha-D-xylosamine; UDP-yelosamine

## Modules complete in this genome
* CMP-Neu5Ac/Neu5Gc biosynthesis, animals, UDP-GlcNAc => CMP-Neu5Ac => CMP-Neu5Gc (M00955)
* GDP-L-Fuc biosynthesis, GDP-Man => GDP-L-Fuc (M01016)

## Related pathways
* Pentose phosphate pathway; Fructose and mannose metabolism; Amino sugar and nucleotide sugar metabolism
